Organism: Heterocephalus glaber
Source: Rat Genome Database Pathway Ontology annotations
Evidence codes: ISO sequence orthology

Genes annotated directly: ISO from SMPDB (21):
- Vkorc1 (vitamin K epoxide reductase complex subunit 1)
- Fgg (fibrinogen gamma chain)
- Fga (fibrinogen alpha chain)
- F7 (coagulation factor VII)
- F12 (coagulation factor XII)
- Fgb (fibrinogen beta chain)
- F8 (coagulation factor VIII)
- F11 (coagulation factor XI)
- F5 (coagulation factor V)
- Plg (plasminogen)
- Serpinc1 (serpin family C member 1)
- Klkb1 (kallikrein B1)
- F13b (coagulation factor XIII B chain)
- F10 (coagulation factor X)
- F9 (coagulation factor IX)
- F13a1 (coagulation factor XIII A chain)
- F2 (coagulation factor II, thrombin)
- Ggcx (gamma-glutamyl carboxylase)
- F3 (coagulation factor III, tissue factor)
- Plat (plasminogen activator, tissue type)
- Col1a1 (collagen type I alpha 1 chain)

Pathway: fondaparinux pharmacodynamics pathway
The pathway of fondaparinux-target interaction and of the biochemical or physiological responses to drug. Fondaparinux is a synthetic pentasaccharide factor Xa inhibitor. Genetic variations can cause differences in the response of the organism to the drug.
Identifier: PW:0002437
Parent terms: is a fondaparinux drug pathway
